Phenylacetate degradation in Duganella aquatilis

Class: Aromatic compound metabolism. Proteins placed by automatic annotation (unreviewed entries).

Member: phenylacetate--CoA ligase (EC 6.2.1.30). Genes: paaF (GJ698_24810, A0A844DEQ0)
  2-phenylacetate + ATP + CoA = phenylacetyl-CoA + AMP + diphosphate [RHEA:20956]
